Organism: Mycolicibacterium chubuense. Proteins placed by automatic annotation (unreviewed entries).

Sub-pathway: UDP from UMP (UMPK route)
Step 1 of 1: UMP kinase (EC 2.7.4.22). Genes: pyrH (MCHUDSM44219_00289, A0A0J6WN22)
  UMP + ATP = UDP + ADP [RHEA:24400]

Sub-pathway: CTP from UDP
Step 2 of 2: CTP synthase (glutamine hydrolyzing) (EC 6.3.4.2). Genes: pyrG (MCHUDSM44219_02255, A0A0J6WAA1)
  UTP + L-glutamine + ATP + H2O = CTP + L-glutamate + ADP + phosphate + 2 H(+) [RHEA:26426]
  L-glutamine + H2O = L-glutamate + NH4(+) [RHEA:15889]
  UTP + NH4(+) + ATP = CTP + ADP + phosphate + 2 H(+) [RHEA:16597]

Pathway: CTP biosynthesis via de novo pathway (pyrimidine metabolism) in Mycolicibacterium chubuense.
